Pinene, camphor and geraniol degradation - Crateriforma conspicua
KEGG pathway ccop00907
Organism: Crateriforma conspicua (Prokaryotes > Bacteria > Planctomycetota > Crateriforma)
Derived from the reference map by orthology, which does not show that the pathway is active here.
Class: Metabolism > Metabolism of terpenoids and polyketides

[Reactions]
  Geraniol => Geranial. Geraniol + NADP+ <=> Geranial + NADPH + H+ (R03581, EC 1.1.1.183). Catalysed by alcohol/geraniol dehydrogenase (NADP+): ahr (Mal65_20030).
  Nerol => cis-Citral. Nerol + NADP+ <=> cis-Citral + NADPH + H+ (R08083, EC 1.1.1.183). Catalysed by alcohol/geraniol dehydrogenase (NADP+): ahr.
